Aromatic Acid Breakdown in Wohlfahrtiimonas larvae kbl006
Subsystem of EMBL GEMs Wohlfahrtiimonas larvae kbl006, a genome-scale metabolic model of Wohlfahrtiimonas larvae kbl006. It holds 3 reactions and 2 genes.
The model file names no subsystems; reactions are grouped by the subsystem or pathway that their identifiers have in BiGG, VMH, KEGG or MetaCyc, so a group may be only a fragment of its pathway.

1. HPA permease
   H+ [periplasm] + 3 Hydroxyphenylacetic acid [periplasm] -> H+ [cytosol] + 3 Hydroxyphenylacetic acid [cytosol]
   Genes: WP_077926442.1 or WP_077926523.1

2. HPA monooxygenase, EC 1.14.14.9
   H+ + NADH + O2 + 3 Hydroxyphenylacetic acid -> H2O + NAD+ + 3-4-Dihydroxyphenylacetate  (cytosol)

3. Phenylacetic acid transport via outer membrane porin
   Phenylacetic acid [extracellular space] <-> Phenylacetic acid [periplasm]